One subsystem of EMBL GEMs Paenibacillus taiwanensis DSM 18679, a genome-scale metabolic model of Paenibacillus taiwanensis DSM 18679: 12 reactions and 6 genes.
The model file names no subsystems; reactions are grouped by the subsystem or pathway that their identifiers have in BiGG, VMH, KEGG or MetaCyc, so a group may be only a fragment of its pathway.

- H2O + 3'-AMP → Adenosine + Phosphate in the cytosol. 3  nucleotidase  3  AMP (EC 3.1.3.6), encoded by WP_084159359.1.
- H2O + 3'-UMP → Phosphate + Uridine in the cytosol. 3  nucleotidase  3  UMP (EC 3.1.3.6), encoded by WP_084159359.1.
- H2O + 3'-cmp → Cytidine + Phosphate in the cytosol. 3  nucleotidase  3  cMP (EC 3.1.3.6), encoded by WP_084159359.1.
- H2O + 3'-GMP → Guanosine + Phosphate in the cytosol. 3  nucleotidase  guanosine 3  phosphate (EC 3.1.3.6), encoded by WP_084159359.1.
- GTP + NAD+ → GDP + H+ + NADP+ in the cytosol. NAD kinase  GTP (EC 2.7.1.23), encoded by WP_028546836.1.
- DATP + NAD+ → DADP + H+ + NADP+ in the cytosol. NAD kinase  dATP (EC 2.7.1.23), encoded by WP_028546836.1.
- DGTP + NAD+ → DGDP + H+ + NADP+ in the cytosol. NAD kinase  dGTP (EC 2.7.1.23), encoded by WP_028546836.1.
- DCTP + NAD+ → DCDP + H+ + NADP+ in the cytosol. NAD kinase  dCTP (EC 2.7.1.23), encoded by WP_028546836.1.
- DTTP + NAD+ → DTDP + H+ + NADP+ in the cytosol. NAD kinase  dTTP (EC 2.7.1.23), encoded by WP_028546836.1.
- ATP + N2-Formyl-N1-(5-phospho-D-ribosyl)glycinamide + L-Glutamine + H2O → ADP + 2-(Formamido)-N1-(5-phospho-D-ribosyl)acetamidine + L-Glutamate + 2 H+ + Phosphate in the cytosol. Phosphoribosylformylglycinamidine synthase (EC 6.3.5.3), encoded by WP_028544362.1 and WP_028544363.1 and WP_036696592.1.
- ATP + 2-(Formamido)-N1-(5-phospho-D-ribosyl)acetamidine → ADP + 5-amino-1-(5-phospho-D-ribosyl)imidazole + H+ + Phosphate in the cytosol. Phosphoribosylaminoimidazole synthetase (EC 6.3.3.1), encoded by WP_028544366.1.
- 2 H2O + O2 + Urate → Allantoin + CO2 + Hydrogen peroxide in the cytosol. Uricase (EC 1.7.3.3), no gene assigned.

Subsystem: Nucleotides and nucleic acids